MapMan bin: Photosynthesis > photophosphorylation > photosystem II > assembly > regulatory protein (Psb27)
Species: Oryza sativa ssp. indica
Database: MapMan bin assignment (PLAZA 5.0)
Identifier: 1.1.1.3.8
Parent bin: Photosynthesis > photophosphorylation > photosystem II > assembly

Genes assigned to this bin (1):
- OsR498G0305888900.01
